NADH dehydrogenase in Beutenbergia cavernae DSM 12333

Genome GCF_000023105.1 (Actinomycetota); 14 of 15 orthologous groups present.

- NuoB, NADH:ubiquinone oxidoreductase 20 kD subunit (chain B) or related Fe-S oxidoreductase (COG0377; EC 7.1.1.2): BCAV_RS16270 (WP_015883710.1, 184 aa)
- NuoD, NADH:ubiquinone oxidoreductase 49 kD subunit (chain D) (COG0649; EC 7.1.1.2): BCAV_RS16260 (WP_015883708.1, 445 aa)
- NuoK, NADH:ubiquinone oxidoreductase subunit 11 or 4L (chain K) (COG0713; EC 7.1.1.2): BCAV_RS16225 (WP_015883701.1, 99 aa)
- NuoA, NADH:ubiquinone oxidoreductase subunit 3 (chain A) (COG0838; EC 7.1.1.2): BCAV_RS16275 (WP_015883711.1, 120 aa)
- NuoJ, NADH:ubiquinone oxidoreductase subunit 6 (chain J) (COG0839; EC 7.1.1.2): BCAV_RS16230 (WP_245529054.1, 265 aa)
- NuoC, NADH:ubiquinone oxidoreductase 27 kD subunit (chain C) (COG0852; EC 7.1.1.2): BCAV_RS16265 (WP_050761898.1, 237 aa)
- NuoH, NADH:ubiquinone oxidoreductase subunit 1 (chain H) (COG1005; EC 7.1.1.2): BCAV_RS16240 (WP_015883704.1, 441 aa)
- NuoN, NADH:ubiquinone oxidoreductase subunit 2 (chain N) (COG1007; EC 7.1.1.2): BCAV_RS16210 (WP_015883698.1, 531 aa)
- NuoM, NADH:ubiquinone oxidoreductase subunit 4 (chain M) (COG1008; EC 7.1.1.2): BCAV_RS16215 (WP_015883699.1, 507 aa)
- NuoL, Membrane H+-translocase/NADH:ubiquinone oxidoreductase subunit 5 (chain L)/Multisubunit Na+/H+ antiporter, MnhA subunit (COG1009; EC 7.1.1.2): BCAV_RS16220 (WP_015883700.1, 642 aa), BCAV_RS19225 (WP_015884297.1, 999 aa)
- NuoG, NADH dehydrogenase/NADH:ubiquinone oxidoreductase 75 kD subunit (chain G) (COG1034; EC 7.1.1.2): BCAV_RS16245 (WP_015883705.1, 820 aa)
- NuoI, Formate hydrogenlyase subunit 6/NADH:ubiquinone oxidoreductase 23 kD subunit (chain I) (COG1143; EC 7.1.1.2): BCAV_RS16235 (WP_015883703.1, 254 aa)
- NuoF, NADH:ubiquinone oxidoreductase, NADH-binding 51 kD subunit (chain F) (COG1894; EC 7.1.1.2): BCAV_RS16250 (WP_144016989.1, 426 aa)
- NuoE, NADH:ubiquinone oxidoreductase 24 kD subunit (chain E) (COG1905; EC 7.1.1.2): BCAV_RS16255 (WP_015883707.1, 283 aa)
Not found in this genome: NDUFA12 (COG3761)
